A KEGG organism pathway
Organism: Streptococcus tangpeifui (Prokaryotes > Bacteria > Bacilli > Streptococcus)
Derived from the reference map by orthology, which does not show that the pathway is active here.
Only part of this genome's gene assignments is listed here.

Genes:
icd (ACFSN5_02295): isocitrate dehydrogenase [K00031; EC 1.1.1.42]
mvk (ACFSN5_04650): mevalonate kinase [K00869; EC 2.7.1.36]
sodA (ACFSN5_02810): superoxide dismutase, Fe-Mn family [K04564; EC 1.15.1.1]

Name of this pathway: Peroxisome - Streptococcus tangpeifui
KEGG pathway stag04146
Class: Cellular Processes > Transport and catabolism
